DUMP biosynthesis in Pontibacter akesuensis

Class: Pyrimidine metabolism. Proteins placed by automatic annotation (unreviewed entries).

Sub-pathway: dUMP from dCTP (dUTP route)
Step 2 of 2: dUTP diphosphatase (EC 3.6.1.23). Genes: dut (SAMN04487941_3571, A0A1I7K9U5)
  dUTP + H2O = dUMP + diphosphate + H(+) [RHEA:10248]
